One subsystem of EMBL GEMs Chryseobacterium bovis DSM 19482, a genome-scale metabolic model of Chryseobacterium bovis DSM 19482: 3 reactions and 3 genes.
The model file names no subsystems; reactions are grouped by the subsystem or pathway that their identifiers have in BiGG, VMH, KEGG or MetaCyc, so a group may be only a fragment of its pathway.

1. Glycine C acetyltransferase  irreversible, EC 2.3.1.37
   L-2-Amino-3-oxobutanoate + CoA => Acetyl-CoA + Glycine  (cytosol)
   Genes: WP_076783811.1

2. L-allo-Threonine Aldolase, EC 4.1.2.5
   L-Allo-threonine => Acetaldehyde + Glycine  (cytosol)
   Genes: WP_076782268.1

3. Threonine aldolase, EC 4.1.2.5
   L-Threonine => Acetaldehyde + Glycine  (cytosol)
   Genes: WP_076781548.1 or WP_076782268.1

Genes: WP_076783811.1, WP_076782268.1, WP_076781548.1

Subsystem: Glycine, serine, alanine, and threonine metabolism